# Cellular respiration > oxidative phosphorylation > cytochrome c > CCHL cytochrome c maturation system (system III) > cytochrome c synthetase (Cchl)

Organism: Chlamydomonas reinhardtii
Source: MapMan bin assignment (PLAZA 5.0)

Genes assigned to this bin (2):
- CHLRE_12g525700v5 (uncharacterized protein)
- CHLRE_16g690050v5 (uncharacterized protein)

Identifier: 2.4.4.3.1
Parent bin: Cellular respiration > oxidative phosphorylation > cytochrome c > CCHL cytochrome c maturation system (system III)
